Tricarboxylic acid cycle in Desulfurobacterium indicum

Class: Carbohydrate metabolism. Proteins placed by automatic annotation (unreviewed entries).

Sub-pathway: isocitrate from oxaloacetate
Step 2 of 2: aconitate hydratase (EC 4.2.1.3). Genes: BLW93_04845 (A0A1R1MLE1)
  citrate = D-threo-isocitrate [RHEA:10336]

Sub-pathway: succinate from succinyl-CoA (ligase route)
Step 1 of 1: succinate--CoA ligase (ADP-forming) (EC 6.2.1.5); succinate--CoA ligase (GDP-forming) (EC 6.2.1.4). Genes: sucC (BLW93_00140, A0A1R1MND2), sucD (BLW93_00145, A0A1R1MNJ4)
  succinate + ATP + CoA = succinyl-CoA + ADP + phosphate [RHEA:17661]
  GTP + succinate + CoA = succinyl-CoA + GDP + phosphate [RHEA:22120]

Sub-pathway: fumarate from succinate (eukaryal route)
Step 1 of 1: succinate dehydrogenase (EC 1.3.5.1). Genes: BLW93_08050 (A0A1R1MJH4)
  a quinone + succinate = fumarate + a quinol [RHEA:40523]

Not placed at a step:
Other members. Genes: BLW93_01685 (A0A1R1MMK5)
